# Tryptophan metabolism - Methylophaga frappieri
KEGG pathway mec00380
Organism: Methylophaga frappieri (Prokaryotes > Bacteria > other Gammaproteobacteria > Methylophaga)
The steps and any description are KEGG's general ones. This genome's genes are matched to them by orthology.
Only part of this genome's gene assignments is listed here.
Class: Metabolism > Amino acid metabolism

Reactions:
- 3-Hydroxyanthranilate => Cinnavalininate. 2 3-Hydroxyanthranilate + 4 Oxygen <=> Cinnavalininate + 2 Superoxide + 2 Hydrogen peroxide + 2 H+ (R02670, EC 1.11.1.21). Catalysed by catalase-peroxidase: Q7C_2487, Q7C_906.
- 2-Oxoadipate => Glutaryl-CoA. 2-Oxoadipate + CoA + NAD+ <=> Glutaryl-CoA + CO2 + NADH + H+ (R01933, EC 1.2.1.-). Catalysed by dihydrolipoyl dehydrogenase: Q7C_117.
